Purine metabolism - Thiothrix lacustris
KEGG pathway tlc00230
Organism: Thiothrix lacustris (Prokaryotes > Bacteria > other Gammaproteobacteria > Thiothrix)
Projected from a reference pathway through KEGG orthologs, so not all of it need apply to this organism.
Class: Metabolism > Nucleotide metabolism

## De novo purine biosynthesis, PRPP + glutamine => IMP (module M00048, complete in this genome)
Step 1: 5-Phospho-alpha-D-ribose 1-diphosphate + L-Glutamine => 5-Phosphoribosylamine. 5-Phosphoribosylamine + Diphosphate + L-Glutamate <=> L-Glutamine + 5-Phospho-alpha-D-ribose 1-diphosphate + H2O (R01072, EC 2.4.2.14). Catalysed by amidophosphoribosyltransferase: purF (RCF98_04865).
Step 2: 5-Phosphoribosylamine => 5'-Phosphoribosylglycinamide. ATP + 5-Phosphoribosylamine + Glycine <=> ADP + Orthophosphate + 5'-Phosphoribosylglycinamide (R04144, EC 6.3.4.13). Catalysed by phosphoribosylamine---glycine ligase: purD (RCF98_06770).
Step 3: 5'-Phosphoribosylglycinamide => 5'-Phosphoribosyl-N-formylglycinamide. 10-Formyltetrahydrofolate + 5'-Phosphoribosylglycinamide <=> Tetrahydrofolate + 5'-Phosphoribosyl-N-formylglycinamide (R04325, EC 2.1.2.2). Catalysed by phosphoribosylglycinamide formyltransferase 1: purN (RCF98_00610). Alternatively: Formate + ATP + 5'-Phosphoribosylglycinamide <=> ADP + Orthophosphate + 5'-Phosphoribosyl-N-formylglycinamide (R06974, EC 6.3.1.21). Catalysed by phosphoribosylglycinamide formyltransferase 2: purT (RCF98_10725).
Step 4: 5'-Phosphoribosyl-N-formylglycinamide => 2-(Formamido)-N1-(5'-phosphoribosyl)acetamidine. ATP + 5'-Phosphoribosyl-N-formylglycinamide + L-Glutamine + H2O <=> ADP + Orthophosphate + 2-(Formamido)-N1-(5'-phosphoribosyl)acetamidine + L-Glutamate (R04463, EC 6.3.5.3). Catalysed by phosphoribosylformylglycinamidine synthase: purL (RCF98_12810).
Step 5: 2-(Formamido)-N1-(5'-phosphoribosyl)acetamidine => Aminoimidazole ribotide. ATP + 2-(Formamido)-N1-(5'-phosphoribosyl)acetamidine <=> ADP + Orthophosphate + Aminoimidazole ribotide (R04208, EC 6.3.3.1). Catalysed by phosphoribosylformylglycinamidine cyclo-ligase: purM (RCF98_00605).
Step 6: Aminoimidazole ribotide => 5-Carboxyamino-1-(5-phospho-D-ribosyl)imidazole. ATP + Aminoimidazole ribotide + HCO3- <=> ADP + Orthophosphate + 5-Carboxyamino-1-(5-phospho-D-ribosyl)imidazole (R07404, EC 6.3.4.18). Catalysed by 5-(carboxyamino)imidazole ribonucleotide synthase: RCF98_09150.
Step 7: 5-Carboxyamino-1-(5-phospho-D-ribosyl)imidazole <=> 1-(5-Phospho-D-ribosyl)-5-amino-4-imidazolecarboxylate (R07405, EC 5.4.99.18). Catalysed by 5-(carboxyamino)imidazole ribonucleotide mutase: purE (RCF98_09145).
Step 8: 1-(5-Phospho-D-ribosyl)-5-amino-4-imidazolecarboxylate <=> 1-(5'-Phosphoribosyl)-5-amino-4-(N-succinocarboxamide)-imidazole. ATP + 1-(5-Phospho-D-ribosyl)-5-amino-4-imidazolecarboxylate + L-Aspartate <=> ADP + Orthophosphate + 1-(5'-Phosphoribosyl)-5-amino-4-(N-succinocarboxamide)-imidazole (R04591, EC 6.3.2.6). Catalysed by phosphoribosylaminoimidazole-succinocarboxamide synthase: RCF98_09140.
Step 9: 1-(5'-Phosphoribosyl)-5-amino-4-(N-succinocarboxamide)-imidazole <=> 1-(5'-Phosphoribosyl)-5-amino-4-imidazolecarboxamide. 1-(5'-Phosphoribosyl)-5-amino-4-(N-succinocarboxamide)-imidazole <=> Fumarate + 1-(5'-Phosphoribosyl)-5-amino-4-imidazolecarboxamide (R04559, EC 4.3.2.2). Catalysed by adenylosuccinate lyase: purB (RCF98_14460).
Step 10: 1-(5'-Phosphoribosyl)-5-amino-4-imidazolecarboxamide => 1-(5'-Phosphoribosyl)-5-formamido-4-imidazolecarboxamide. 10-Formyltetrahydrofolate + 1-(5'-Phosphoribosyl)-5-amino-4-imidazolecarboxamide <=> Tetrahydrofolate + 1-(5'-Phosphoribosyl)-5-formamido-4-imidazolecarboxamide (R04560, EC 2.1.2.3). Catalysed by phosphoribosylaminoimidazolecarboxamide formyltransferase / IMP cyclohydrolase: purH (RCF98_16745).
Step 11: 1-(5'-Phosphoribosyl)-5-formamido-4-imidazolecarboxamide <=> IMP. IMP + H2O <=> 1-(5'-Phosphoribosyl)-5-formamido-4-imidazolecarboxamide (R01127, EC 3.5.4.10). Catalysed by phosphoribosylaminoimidazolecarboxamide formyltransferase / IMP cyclohydrolase: purH.

## Guanine ribonucleotide biosynthesis, IMP => GDP,GTP (module M00050, complete in this genome)
Step 1: IMP => Xanthosine 5'-phosphate. IMP + NAD+ + H2O <=> Xanthosine 5'-phosphate + NADH + H+ (R01130, EC 1.1.1.205). Catalysed by IMP dehydrogenase: guaB (RCF98_15825).
Step 2: Xanthosine 5'-phosphate => GMP. ATP + Xanthosine 5'-phosphate + Ammonia <=> AMP + Diphosphate + GMP (R01230, EC 6.3.5.2). Catalysed by GMP synthase (glutamine-hydrolysing): guaA (RCF98_15830). Alternatively: ATP + Xanthosine 5'-phosphate + L-Glutamine + H2O <=> AMP + Diphosphate + GMP + L-Glutamate (R01231, EC 6.3.5.2). Catalysed by GMP synthase (glutamine-hydrolysing): guaA.
Step 3: GMP <=> GDP. ATP + GMP <=> ADP + GDP (R00332, EC 2.7.4.8). Catalysed by guanylate kinase: gmk (RCF98_06555).
Step 4: GDP <=> GTP. ATP + GDP <=> ADP + GTP (R00330, EC 2.7.4.6). Catalysed by nucleoside-diphosphate kinase: ndk (RCF98_01265).

## Adenine ribonucleotide biosynthesis, IMP => ADP,ATP (module M00049, complete in this genome)
Step 1: IMP => N6-(1,2-Dicarboxyethyl)-AMP. GTP + IMP + L-Aspartate <=> GDP + Orthophosphate + N6-(1,2-Dicarboxyethyl)-AMP (R01135, EC 6.3.4.4). Catalysed by adenylosuccinate synthase: RCF98_17385.
Step 2: N6-(1,2-Dicarboxyethyl)-AMP => AMP. N6-(1,2-Dicarboxyethyl)-AMP <=> Fumarate + AMP (R01083, EC 4.3.2.2). Catalysed by adenylosuccinate lyase: purB.
Step 3: AMP <=> ADP. ATP + AMP <=> 2 ADP (R00127, EC 2.7.4.3). Catalysed by adenylate kinase: adk (RCF98_10695).
Step 4: ADP <=> ATP. ATP + NDP <=> ADP + Nucleoside triphosphate (R00331, EC 2.7.4.6). Catalysed by nucleoside-diphosphate kinase: ndk.

## Deoxyribonucleotide biosynthesis, ADP/GDP/CDP/UDP => dATP/dGTP/dCTP/dUTP (module M00053, complete in this genome)
Step 1: ADP => dADP. dADP + Thioredoxin disulfide + H2O <=> Thioredoxin + ADP (R02017, EC 1.17.4.1). Catalysed by ribonucleoside-diphosphate reductase alpha chain: RCF98_10175; ribonucleoside-diphosphate reductase beta chain: RCF98_10205.
Step 2: dADP <=> dATP. ATP + dADP <=> ADP + dATP (R01137, EC 2.7.4.6). Catalysed by nucleoside-diphosphate kinase: ndk.
Step 3: New starting compound: GDP => dGDP. dGDP + Thioredoxin disulfide + H2O <=> GDP + Thioredoxin (R02019, EC 1.17.4.1). Catalysed by ribonucleoside-diphosphate reductase alpha chain: RCF98_10175; ribonucleoside-diphosphate reductase beta chain: RCF98_10205.
Step 4: dGDP <=> dGTP. ATP + dGDP <=> ADP + dGTP (R01857, EC 2.7.4.6). Catalysed by nucleoside-diphosphate kinase: ndk.
Step 5: New starting compound: CDP => dCDP. dCDP + Thioredoxin disulfide + H2O <=> Thioredoxin + CDP (R02024, EC 1.17.4.1). Catalysed by ribonucleoside-diphosphate reductase alpha chain: RCF98_10175; ribonucleoside-diphosphate reductase beta chain: RCF98_10205.
Step 6: dCDP => dCTP. ATP + dCDP <=> ADP + dCTP (R02326, EC 2.7.4.6). Catalysed by nucleoside-diphosphate kinase: ndk.
Step 7: New starting compound: UDP => dUDP. dUDP + Thioredoxin disulfide + H2O <=> Thioredoxin + UDP (R02018, EC 1.17.4.1). Catalysed by ribonucleoside-diphosphate reductase alpha chain: RCF98_10175; ribonucleoside-diphosphate reductase beta chain: RCF98_10205.
Step 8: dUDP => dUTP. ATP + dUDP <=> ADP + dUTP (R02331, EC 2.7.4.6). Catalysed by nucleoside-diphosphate kinase: ndk.

## Adenine ribonucleotide degradation, AMP => Urate (module M00958, partly present)
Step 1: AMP => IMP. Reaction R00181. No gene is listed for this step.
Step 2: IMP => Inosine. IMP + H2O <=> Inosine + Orthophosphate (R01126, EC 3.1.3.5, 3.1.3.-). Catalysed by 5'/3'-nucleotidase: surE (RCF98_05235); 5'-nucleotidase / UDP-sugar diphosphatase: nadN (RCF98_14920); GMP/IMP 5'-nucleotidase: yrfG (RCF98_07085).
Step 3: From the substrate of step 1: AMP => Adenosine. AMP + H2O <=> Adenosine + Orthophosphate (R00183, EC 3.1.3.5). Catalysed by 5'/3'-nucleotidase: surE; 5'-nucleotidase / UDP-sugar diphosphatase: nadN.
Step 4: Adenosine => Inosine. Adenosine + H2O <=> Inosine + Ammonia (R01560, EC 3.5.4.4). Catalysed by purine-nucleoside/S-methyl-5'-thioadenosine phosphorylase / adenosine deaminase: pgeF (RCF98_01580).
Step 5: Inosine <=> Hypoxanthine. Inosine + Orthophosphate <=> Hypoxanthine + alpha-D-Ribose 1-phosphate (R01863, EC 2.4.2.1). Catalysed by purine-nucleoside/S-methyl-5'-thioadenosine phosphorylase / adenosine deaminase: pgeF; purine/pyrimidine-nucleoside phosphorylase: RCF98_00615.
Step 6: Hypoxanthine => Xanthine. Reaction R01768 or R01769. No gene is listed for this step.
Step 7: Xanthine => Urate. Reaction R02103 or R02107. No gene is listed for this step.

## Guanine ribonucleotide degradation, GMP => Urate (module M00959, partly present)
Step 1: GMP => Guanosine. GMP + H2O <=> Guanosine + Orthophosphate (R01227, EC 3.1.3.5, 3.1.3.-). Catalysed by 5'/3'-nucleotidase: surE; 5'-nucleotidase / UDP-sugar diphosphatase: nadN; GMP/IMP 5'-nucleotidase: yrfG.
Step 2: Guanosine <=> Guanine. Guanosine + Orthophosphate <=> Guanine + alpha-D-Ribose 1-phosphate (R02147, EC 2.4.2.1). Catalysed by purine-nucleoside/S-methyl-5'-thioadenosine phosphorylase / adenosine deaminase: pgeF; purine/pyrimidine-nucleoside phosphorylase: RCF98_00615.
Step 3: Guanine => Xanthine. Reaction R01676. No gene is listed for this step.
Step 4: Xanthine => Urate. Reaction R02103 or R02107. No gene is listed for this step.

## Further reactions
D-Ribose 5-phosphate => 5-Phospho-alpha-D-ribose 1-diphosphate. ATP + D-Ribose 5-phosphate <=> AMP + 5-Phospho-alpha-D-ribose 1-diphosphate (R01049, EC 2.7.6.1). Catalysed by ribose-phosphate pyrophosphokinase: RCF98_01865.
Hypoxanthine => IMP. IMP + Diphosphate <=> Hypoxanthine + 5-Phospho-alpha-D-ribose 1-diphosphate (R01132, EC 2.4.2.8). Catalysed by hypoxanthine phosphoribosyltransferase: RCF98_16100.
dAMP <=> dADP. ATP + dAMP <=> ADP + dADP (R01547, EC 2.7.4.3). Catalysed by adenylate kinase: adk.
dAMP <=> Deoxyadenosine. dAMP + H2O <=> Deoxyadenosine + Orthophosphate (R02088, EC 3.1.3.5). Catalysed by 5'/3'-nucleotidase: surE; 5'-nucleotidase / UDP-sugar diphosphatase: nadN.
Adenosine <=> Adenine. Adenosine + Orthophosphate <=> Adenine + alpha-D-Ribose 1-phosphate (R01561, EC 2.4.2.1). Catalysed by purine-nucleoside/S-methyl-5'-thioadenosine phosphorylase / adenosine deaminase: pgeF; purine/pyrimidine-nucleoside phosphorylase: RCF98_00615.
Xanthine => Xanthosine 5'-phosphate. Xanthosine 5'-phosphate + Diphosphate <=> Xanthine + 5-Phospho-alpha-D-ribose 1-diphosphate (R02142, EC 2.4.2.8). Catalysed by hypoxanthine phosphoribosyltransferase: RCF98_16100.
Xanthosine 5'-phosphate => Xanthosine. Xanthosine 5'-phosphate + H2O <=> Xanthosine + Orthophosphate (R02719, EC 3.1.3.5). Catalysed by 5'/3'-nucleotidase: surE; 5'-nucleotidase / UDP-sugar diphosphatase: nadN.
Xanthosine <=> Xanthine. Xanthosine + Orthophosphate <=> Xanthine + alpha-D-Ribose 1-phosphate (R02297, EC 2.4.2.1). Catalysed by purine/pyrimidine-nucleoside phosphorylase: RCF98_00615.
Urea => HCO3- + Ammonia. Urea + 2 H2O <=> HCO3- + 2 Ammonia (R13420, EC 3.5.1.5). Catalysed by urease subunit alpha: ureC (RCF98_11490); urease subunit beta: RCF98_11485; urease subunit gamma: ureA (RCF98_11480).
P1,P4-Bis(5'-adenosyl)tetraphosphate => ADP. P1,P4-Bis(5'-adenosyl)tetraphosphate + H2O <=> 2 ADP (R00125, EC 3.6.1.41). Catalysed by bis(5'-nucleosyl)-tetraphosphatase (symmetrical): RCF98_09345.
ATP => AMP. ATP + H2O <=> AMP + Diphosphate (R00087, EC 3.6.1.9). Catalysed by nucleoside triphosphate diphosphatase: mazG (RCF98_09295).
ATP => 3',5'-Cyclic AMP. ATP <=> 3',5'-Cyclic AMP + Diphosphate (R00089, EC 4.6.1.1). Catalysed by adenylate cyclase: RCF98_06060, RCF98_11140.
3',5'-Cyclic AMP => AMP. 3',5'-Cyclic AMP + H2O <=> AMP (R00191, EC 3.1.4.53). Catalysed by 3',5'-cyclic-AMP phosphodiesterase: RCF98_08550.
Guanine => GMP. GMP + Diphosphate <=> Guanine + 5-Phospho-alpha-D-ribose 1-diphosphate (R01229, EC 2.4.2.8). Catalysed by hypoxanthine phosphoribosyltransferase: RCF98_16100.
dGTP => dGMP. dGTP + H2O <=> dGMP + Diphosphate (R01855, EC 3.6.1.-). Catalysed by XTP/dITP diphosphohydrolase: rdgB (RCF98_10910).
dGMP <=> Deoxyguanosine. dGMP + H2O <=> Deoxyguanosine + Orthophosphate (R01968, EC 3.1.3.5). Catalysed by 5'/3'-nucleotidase: surE; 5'-nucleotidase / UDP-sugar diphosphatase: nadN.
dGMP <=> dGDP. ATP + dGMP <=> ADP + dGDP (R02090, EC 2.7.4.8). Catalysed by guanylate kinase: gmk.
N6-Succino-2-amino-2'-deoxyadenylate => dZMP. N6-Succino-2-amino-2'-deoxyadenylate <=> dZMP + Fumarate (R12851, EC 4.3.2.2). Catalysed by adenylosuccinate lyase: purB.
dZMP => dZDP. dZMP + ATP <=> dZDP + ADP (R12852, EC 2.7.4.8). Catalysed by guanylate kinase: gmk.
dZDP => dZTP. dZDP + ATP <=> dZTP + ADP (R12853, EC 2.7.4.6). Catalysed by nucleoside-diphosphate kinase: ndk.
dGTP => Deoxyguanosine. dGTP + H2O <=> Deoxyguanosine + Triphosphate (R01856, EC 3.1.5.1). Catalysed by dGTPase: RCF98_03720.
GTP => GMP. GTP + H2O <=> GMP + Diphosphate (R00426, EC 3.6.1.9). Catalysed by nucleoside triphosphate diphosphatase: mazG.
GTP => Guanosine 3'-diphosphate 5'-triphosphate. ATP + GTP <=> AMP + Guanosine 3'-diphosphate 5'-triphosphate (R00429, EC 2.7.6.5). Catalysed by GTP pyrophosphokinase: RCF98_09125; GTP diphosphokinase / guanosine-3',5'-bis(diphosphate) 3'-diphosphatase: RCF98_10435.
Guanosine 3'-diphosphate 5'-triphosphate <=> Guanosine 3',5'-bis(diphosphate). Guanosine 3'-diphosphate 5'-triphosphate + H2O <=> Guanosine 3',5'-bis(diphosphate) + Orthophosphate (R03409, EC 3.6.1.11, 3.6.1.40). Catalysed by exopolyphosphatase / guanosine-5'-triphosphate,3'-diphosphate pyrophosphatase: ppx (RCF98_10445).
Guanosine 3',5'-bis(diphosphate) <=> GDP. Guanosine 3',5'-bis(diphosphate) + H2O <=> GDP + Diphosphate (R00336, EC 3.1.7.2). Catalysed by GTP diphosphokinase / guanosine-3',5'-bis(diphosphate) 3'-diphosphatase: RCF98_10435.
GTP => 3',5'-Cyclic GMP. GTP <=> 3',5'-Cyclic GMP + Diphosphate (R00434, EC 4.6.1.1). Catalysed by adenylate cyclase: RCF98_06060, RCF98_11140.
IDP <=> ITP. ATP + IDP <=> ADP + ITP (R00722, EC 2.7.4.6). Catalysed by nucleoside-diphosphate kinase: ndk.
ITP => IMP. ITP + H2O <=> IMP + Diphosphate (R00720, EC 3.6.1.66). Catalysed by XTP/dITP diphosphohydrolase: rdgB; nucleoside triphosphate diphosphatase: mazG.
ADP-ribose => D-Ribose 5-phosphate. ADP-ribose + H2O <=> AMP + D-Ribose 5-phosphate (R01054, EC 3.6.1.13, 3.6.1.-). Catalysed by ADP-ribose diphosphatase: RCF98_05140; ADP compounds hydrolase: nudE (RCF98_07095).
alpha-D-Ribose 1-phosphate <=> D-Ribose 5-phosphate (R01057, EC 5.4.2.2). Catalysed by phosphoglucomutase: RCF98_02155; phosphomannomutase / phosphoglucomutase: RCF98_01140.
XTP => Xanthosine 5'-phosphate. XTP + H2O <=> Xanthosine 5'-phosphate + Diphosphate (R02720, EC 3.6.1.66). Catalysed by XTP/dITP diphosphohydrolase: rdgB.
dIDP <=> dITP. ATP + dIDP <=> ADP + dITP (R03530, EC 2.7.4.6). Catalysed by nucleoside-diphosphate kinase: ndk.
dITP => 2'-Deoxyinosine 5'-phosphate. dITP + H2O <=> 2'-Deoxyinosine 5'-phosphate + Diphosphate (R03531, EC 3.6.1.66). Catalysed by XTP/dITP diphosphohydrolase: rdgB.
3'-AMP => Adenosine. 3'-AMP + H2O <=> Adenosine + Orthophosphate (R01562, EC 3.1.3.6). Catalysed by 5'/3'-nucleotidase: surE.
Guanosine 3'-phosphate => Guanosine. Guanosine 3'-phosphate + H2O <=> Guanosine + Orthophosphate (R02148, EC 3.1.3.6). Catalysed by 5'/3'-nucleotidase: surE.
Sulfate => Adenylyl sulfate. ATP + Sulfate <=> Diphosphate + Adenylyl sulfate (R00529, EC 2.7.7.4). Catalysed by sulfate adenylyltransferase subunit 1: cysN (RCF98_07385); sulfate adenylyltransferase subunit 2: cysD (RCF98_07380); sulfate adenylyltransferase: RCF98_06995, sat (RCF98_10680).

## Modules complete in this genome
De novo purine biosynthesis, PRPP + glutamine => IMP (M00048)
Adenine ribonucleotide biosynthesis, IMP => ADP,ATP (M00049)
Guanine ribonucleotide biosynthesis, IMP => GDP,GTP (M00050)
Deoxyribonucleotide biosynthesis, ADP/GDP/CDP/UDP => dATP/dGTP/dCTP/dUTP (M00053)
PRPP biosynthesis, ribose-5P => PRPP (M00005)
